Protein biosynthesis > translation elongation > eEF2 mRNA-translocation factor activity > mRNA-translocation factor (eEF2)
Solanum lycopersicum, MapMan bin assignment (MapMan store resource 539)

Identifier: 17.4.2.1
Parent bin: Protein biosynthesis > translation elongation > eEF2 mRNA-translocation factor activity

Genes assigned to this bin (2):
- LOC101254320 (elongation factor 2)
- Solyc08g062910
